GDP-L-fucose biosynthesis via de novo pathway in Zostera marina

Class: Nucleotide-sugar biosynthesis. Proteins placed by automatic annotation (unreviewed entries).

Sub-pathway: GDP-L-fucose from GDP-alpha-D-mannose
Step 2 of 2: GDP-L-fucose synthase (EC 1.1.1.271). Genes: ZOSMA_44G00660 (A0A0K9P0U6)
  GDP-beta-L-fucose + NADP(+) = GDP-4-dehydro-alpha-D-rhamnose + NADPH + H(+) [RHEA:18885]
